A KEGG organism pathway
Organism: Amycolatopsis sp. YIM 10 (Prokaryotes > Bacteria > Actinomycetota > Amycolatopsis)
Projected from a reference pathway through KEGG orthologs, so not all of it need apply to this organism.

## Reaction sequence 1 (genes listed for only part of it)
Step 1: Sulfur-carrier protein => Adenylyl-[sulfur-carrier protein]. Reaction R07459. No gene is listed for this step.
Step 2: Adenylyl-[sulfur-carrier protein] => Thiocarboxy-[sulfur-carrier protein]. Reaction R07461. No gene is listed for this step.
Step 3: New starting compound: Glycine => Iminoglycine. Glycine + Oxygen <=> Iminoglycine + Hydrogen peroxide (R07463, EC 1.4.3.19). Catalysed by glycine oxidase: hcnC1 (YIM_03285).
Step 4: 1-Deoxy-D-xylulose 5-phosphate + Iminoglycine + Thiocarboxy-[sulfur-carrier protein] => 2-[(2R,5Z)-2-Carboxy-4-methylthiazol-5(2H)-ylidene]ethyl phosphate. 1-Deoxy-D-xylulose 5-phosphate + Iminoglycine + Thiocarboxy-[sulfur-carrier protein] <=> 2-[(2R,5Z)-2-Carboxy-4-methylthiazol-5(2H)-ylidene]ethyl phosphate + Sulfur-carrier protein + 2 H2O (R10247, EC 2.8.1.10). Catalysed by thiazole synthase: thiG1 (YIM_03295), thiG2 (YIM_36140).
Step 5: 2-[(2R,5Z)-2-Carboxy-4-methylthiazol-5(2H)-ylidene]ethyl phosphate => 2-(2-Carboxy-4-methylthiazol-5-yl)ethyl phosphate. Reaction R09977. No gene is listed for this step.
Step 6: New starting compound: Aminoimidazole ribotide => 4-Amino-2-methyl-5-(phosphooxymethyl)pyrimidine. Aminoimidazole ribotide + S-Adenosyl-L-methionine <=> 4-Amino-2-methyl-5-(phosphooxymethyl)pyrimidine + 5'-Deoxyadenosine + L-Methionine + Formate + CO (R03472, EC 4.1.99.17). Catalysed by phosphomethylpyrimidine synthase: thiC (YIM_03330).
Step 7: 4-Amino-2-methyl-5-(phosphooxymethyl)pyrimidine => 4-Amino-5-hydroxymethyl-2-methylpyrimidine diphosphate. ATP + 4-Amino-2-methyl-5-(phosphooxymethyl)pyrimidine <=> ADP + 4-Amino-5-hydroxymethyl-2-methylpyrimidine diphosphate (R04509, EC 2.7.4.7). Catalysed by hydroxymethylpyrimidine/phosphomethylpyrimidine kinase: thiD1 (YIM_03310), thiD2 (YIM_03325).
Step 8: 4-Amino-5-hydroxymethyl-2-methylpyrimidine diphosphate + 2-(2-Carboxy-4-methylthiazol-5-yl)ethyl phosphate => Thiamin monophosphate. 4-Amino-5-hydroxymethyl-2-methylpyrimidine diphosphate + 2-(2-Carboxy-4-methylthiazol-5-yl)ethyl phosphate <=> Thiamin monophosphate + Diphosphate + CO2 (R10712, EC 2.5.1.3). Catalysed by thiamine-phosphate pyrophosphorylase: thiE (YIM_03280).
Step 9: Thiamin monophosphate => Thiamin diphosphate. ATP + Thiamin monophosphate <=> ADP + Thiamin diphosphate (R00617, EC 2.7.4.16). Catalysed by thiamine-monophosphate kinase: thiL2 (YIM_10230), thiL1 (YIM_03255).

## Reaction sequence 2 (genes listed for only part of it)
Step 1: 5-(2-Hydroxyethyl)-4-methylthiazole => 4-Methyl-5-(2-phosphooxyethyl)thiazole. Reaction R04448. No gene is listed for this step.
Step 2: New starting compound: 4-Amino-5-hydroxymethyl-2-methylpyrimidine => 4-Amino-2-methyl-5-(phosphooxymethyl)pyrimidine. ATP + 4-Amino-5-hydroxymethyl-2-methylpyrimidine <=> ADP + 4-Amino-2-methyl-5-(phosphooxymethyl)pyrimidine (R03471, EC 2.7.1.49). Catalysed by hydroxymethylpyrimidine/phosphomethylpyrimidine kinase: thiD1, thiD2.
Step 3: 4-Amino-2-methyl-5-(phosphooxymethyl)pyrimidine => 4-Amino-5-hydroxymethyl-2-methylpyrimidine diphosphate. Reaction R04509 (thiD1, thiD2), as in step 7 of reaction sequence 1.
Step 4: 4-Amino-5-hydroxymethyl-2-methylpyrimidine diphosphate + 4-Methyl-5-(2-phosphooxyethyl)thiazole => Thiamin monophosphate. 4-Amino-5-hydroxymethyl-2-methylpyrimidine diphosphate + 4-Methyl-5-(2-phosphooxyethyl)thiazole <=> Diphosphate + Thiamin monophosphate (R03223, EC 2.5.1.3). Catalysed by thiamine-phosphate pyrophosphorylase: thiE.

## Further reactions
- Thiamin monophosphate => Thiamine. Thiamin monophosphate + H2O <=> Thiamine + Orthophosphate (R02135, EC 3.1.3.100). Catalysed by ribosome biogenesis GTPase / thiamine phosphate phosphatase: rsgA1 (YIM_05605), rsgA2 (YIM_07900).
- Thiamin diphosphate => Thiamin monophosphate. Thiamin diphosphate + H2O <=> Thiamin monophosphate + Orthophosphate (R00615, EC 3.6.1.-). Catalysed by ribosome biogenesis GTPase / thiamine phosphate phosphatase: rsgA1, rsgA2.
- Thiamin diphosphate => Thiamin triphosphate. Thiamin diphosphate + ADP <=> Thiamin triphosphate + AMP (R11319, EC 2.7.4.3). Catalysed by adenylate kinase: adk (YIM_44145).
- Thiamine => 4-Amino-5-hydroxymethyl-2-methylpyrimidine + 5-(2-Hydroxyethyl)-4-methylthiazole. Thiamine + H2O <=> 4-Amino-5-hydroxymethyl-2-methylpyrimidine + 5-(2-Hydroxyethyl)-4-methylthiazole + H+ (R02133, EC 3.5.99.2). Catalysed by thiaminase (transcriptional activator TenA): tenA (YIM_00930).
- 4-Amino-5-aminomethyl-2-methylpyrimidine => 4-Amino-5-hydroxymethyl-2-methylpyrimidine. 4-Amino-5-aminomethyl-2-methylpyrimidine + H2O <=> 4-Amino-5-hydroxymethyl-2-methylpyrimidine + Ammonia (R09993, EC 3.5.99.2). Catalysed by thiaminase (transcriptional activator TenA): tenA.
- D-Glyceraldehyde 3-phosphate + Pyruvate => 1-Deoxy-D-xylulose 5-phosphate. Pyruvate + D-Glyceraldehyde 3-phosphate <=> 1-Deoxy-D-xylulose 5-phosphate + CO2 (R05636, EC 2.2.1.7). Catalysed by 1-deoxy-D-xylulose-5-phosphate synthase: dxs4 (YIM_31140).
- [Enzyme]-cysteine + L-Cysteine => [Enzyme]-S-sulfanylcysteine. [Enzyme]-cysteine + L-Cysteine <=> [Enzyme]-S-sulfanylcysteine + L-Alanine (R07460, EC 2.8.1.7). Catalysed by cysteine desulfurase: iscS (YIM_09525).

## Compounds on the reference map, across all species
NAD+; Pyridoxal phosphate; Pyruvate; Glycine; Thiamin diphosphate; L-Tyrosine; L-Cysteine; D-Glyceraldehyde 3-phosphate; Thiamine; Thiamin monophosphate; 4-Amino-5-hydroxymethyl-2-methylpyrimidine; Thiamine acetic acid; Thiamin triphosphate; Aminoimidazole ribotide; 5-(2-Hydroxyethyl)-4-methylthiazole; 4-Methyl-5-(2-phosphooxyethyl)thiazole; 4-Amino-2-methyl-5-(phosphooxymethyl)pyrimidine; 4-Amino-5-hydroxymethyl-2-methylpyrimidine diphosphate; Thiamine aldehyde; 1-Deoxy-D-xylulose 5-phosphate; Iminoglycine; Sulfur-carrier protein; [Enzyme]-cysteine; [Enzyme]-S-sulfanylcysteine; Adenylyl-[sulfur-carrier protein]; Thiocarboxy-[sulfur-carrier protein]; N-Formyl-4-amino-5-aminomethyl-2-methylpyrimidine; 2-[(2R,5Z)-2-Carboxy-4-methylthiazol-5(2H)-ylidene]ethyl phosphate; 2-(2-Carboxy-4-methylthiazol-5-yl)ethyl phosphate; 4-Amino-5-aminomethyl-2-methylpyrimidine; ADP-5-ethyl-4-methylthiazole-2-carboxylate

Name of this pathway: Thiamine metabolism - Amycolatopsis sp. YIM 10
KEGG pathway amyy00730
Class: Metabolism > Metabolism of cofactors and vitamins

## Related pathways
- Glycolysis / Gluconeogenesis; Purine metabolism; Glycine, serine and threonine metabolism; Cysteine and methionine metabolism; Phenylalanine, tyrosine and tryptophan biosynthesis; Vitamin B6 metabolism
